Hexose metabolism in Indibacter alkaliphilus LW1

Class: Carbohydrate metabolism. Proteins placed by automatic annotation (unreviewed entries).

Member: aldose 1-epimerase (EC 5.1.3.3). Genes: A33Q_4562 (S2CY23), A33Q_3899 (S2DSG0), A33Q_2004 (S2DY93), A33Q_2825 (S2E092)
  alpha-D-glucose = beta-D-glucose [RHEA:10264]
